Organism: Malus domestica
Source: MapMan bin assignment (PLAZA 5.0)

Sensing and signalling (7):
MD05G1356400, MD06G1176700, MD09G1034900, MD10G1089100, MD10G1329500, MD17G1137500, MD17G1183600

MapMan bin: External stimuli response > carbon dioxide
Identifier: 26.2
Parent bin: External stimuli response
Child terms with annotated genes: External stimuli response > carbon dioxide > sensing and signalling (7)
